Organism: Erigeron canadensis
Source: MapMan bin assignment (PLAZA 5.0)

Genes assigned to this bin (1):
- ECA246G3075

MapMan bin: Secondary metabolism > terpenoids > carotenoid biosynthesis > xanthophylls > neoxanthin synthase (ABA4)
Identifier: 9.1.6.2.4
Parent bin: Secondary metabolism > terpenoids > carotenoid biosynthesis > xanthophylls
